Organism: Ehrlichia ruminantium. Proteins placed by automatic annotation (unreviewed entries).

Other members. Genes: lipB (C9E3C9), lipA (C9E3D2), Q93FS5

Pathway: protein lipoylation via endogenous pathway (protein modification) in Ehrlichia ruminantium.
